# Protein translocation > nucleus > nucleocytoplasmic transport > nuclear pore complex (NPC) > inner ring > scaffold nucleoporin (NUP155)

Organism: Avicennia marina
Source: MapMan bin assignment (PLAZA 5.0)

Genes assigned to this bin (1):
- MSTRG.2128

Identifier: 23.5.1.1.2.3
Parent bin: Protein translocation > nucleus > nucleocytoplasmic transport > nuclear pore complex (NPC) > inner ring
